Arginine and proline metabolism in Aeromonas schubertii WL1483
Subsystem of EMBL GEMs Aeromonas schubertii WL1483, a genome-scale metabolic model of Aeromonas schubertii WL1483. It holds 36 reactions and 34 genes.
The model file names no subsystems; reactions are grouped by the subsystem or pathway that their identifiers have in BiGG, VMH, KEGG or MetaCyc, so a group may be only a fragment of its pathway.

- N2-Acetyl-L-ornithine + H2O -> Acetate + Ornithine in the cytosol. Acetylornithine deacetylase (EC 3.5.1.16), encoded by WP_060583354.1 or WP_060587018.1.
- Carbamoyl phosphate + Ornithine <-> L-Citrulline + H+ + Phosphate in the cytosol. Ornithine carbamoyltransferase (EC 2.1.3.3), encoded by WP_021231476.1 or WP_060583358.1 or WP_060588309.1.
- L-Aspartate + ATP + L-Citrulline -> AMP + N(omega)-(L-Arginino)succinate + H+ + Diphosphate in the cytosol. Argininosuccinate synthase (EC 6.3.4.5), encoded by WP_050666335.1 or WP_060583359.1.
- N(omega)-(L-Arginino)succinate <-> L-Arginine + Fumarate in the cytosol. Argininosuccinate lyase (EC 4.3.2.1), encoded by WP_060583359.1.
- L-Arginine + H+ -> Agmatine + CO2 in the cytosol. Arginine decarboxylase (EC 4.1.1.19), encoded by WP_060586439.1.
- L-Arginine + Pyruvate <-> L-Alanine + 2-Oxoarginine in the cytosol. L Arginine pyruvate transaminase (EC 2.6.1.84), encoded by WP_060587640.1.
- H+ + 2-Oxoarginine -> CO2 + 4-Guanidinobutanal in the cytosol. Oxoarginine decarboxylase (EC 4.1.1.75), no gene assigned.
- H2O + NAD+ + 4-Guanidinobutanal -> 2 H+ + NADH + 4 Guanidinobutanoate in the cytosol. 4 Guanidinobutanoate (EC 1.2.1.54), encoded by WP_050668057.1.
- H2O + 4 Guanidinobutanoate -> 4-Aminobutanoate + Urea in the cytosol. 4-Guanidinobutanoate amidinohydrolase (EC 3.5.3.7), no gene assigned.
- 4-Aminobutanoate + 2-Oxoglutarate -> L-Glutamate + Succinic semialdehyde in the cytosol. 4-aminobutyrate transaminase (EC 2.6.1.19), encoded by WP_060584434.1 or WP_060584466.1.
- Acetyl-CoA + L-Glutamate -> N-Acetyl-L-glutamate + CoA + H+ in the cytosol. N-acetylglutamate synthase (EC 2.3.1.1), encoded by WP_060586743.1.
- N-Acetyl-L-glutamate + ATP -> N-Acetyl-L-glutamyl 5-phosphate + ADP in the cytosol. Acetylglutamate kinase (EC 2.7.2.8), encoded by WP_060583356.1.
- N-Acetyl-L-glutamate 5-semialdehyde + NADP+ + Phosphate <-> N-Acetyl-L-glutamyl 5-phosphate + H+ + NADPH in the cytosol. N-acetyl-g-glutamyl-phosphate reductase (EC 1.2.1.38), encoded by WP_060583355.1.
- N2-Acetyl-L-ornithine + 2-Oxoglutarate <-> N-Acetyl-L-glutamate 5-semialdehyde + L-Glutamate in the cytosol. Acetylornithine transaminase (EC 2.6.1.11), encoded by WP_060584000.1.
- N-Acetyl-L-glutamate 5-semialdehyde + H2O -> Acetate + L-Glutamate 5-semialdehyde in the cytosol. N-acetylornithine deacetylase, encoded by WP_060583354.1 or WP_060587018.1.
- L-Glutamate 5-semialdehyde -> 1-Pyrroline-5-carboxylate + H+ + H2O in the cytosol. L-glutamate 5-semialdehyde dehydratase (spontaneous), spontaneous (no gene).
- 1-Pyrroline-5-carboxylate + 2 H2O + NAD+ -> L-Glutamate + H+ + NADH in the cytosol. 1-pyrroline-5-carboxylate dehydrogenase (EC 1.5.1.12), encoded by WP_060587691.1.
- ATP + L-Glutamate -> ADP + L-Glutamate 5-phosphate in the cytosol. Glutamate 5-kinase (EC 2.7.2.11), encoded by WP_050666668.1.
- L-Glutamate 5-phosphate + H+ + NADPH -> L-Glutamate 5-semialdehyde + NADP+ + Phosphate in the cytosol. Glutamate-5-semialdehyde dehydrogenase (EC 1.2.1.41), encoded by WP_060588318.1.
- 1-Pyrroline-5-carboxylate + 2 H+ + NADPH -> NADP+ + L-Proline in the cytosol. Pyrroline-5-carboxylate reductase (EC 1.5.1.2), encoded by WP_060584084.1.
- FAD + L-Proline -> 1-Pyrroline-5-carboxylate + FADH2 + H+ in the cytosol. Proline dehydrogenase (EC 1.5.99.8), encoded by WP_060587691.1.
- H2O + NAD+ + Succinic semialdehyde -> 2 H+ + NADH + Succinate in the cytosol. Succinate-semialdehyde dehydrogenase (NAD) (EC 1.2.1.24), encoded by WP_060584468.1.
- H2O + NADP+ + Succinic semialdehyde -> 2 H+ + NADPH + Succinate in the cytosol. Succinate-semialdehyde dehydrogenase (NADP) (EC 1.2.1.79), encoded by WP_060584468.1.
- L-Arginine + Succinyl-CoA -> CoA + H+ + N2-Succinyl-L-arginine in the cytosol. Arginine succinyltransferase (EC 2.3.1.109), encoded by WP_060584001.1.
- 2 H+ + 2 H2O + N2-Succinyl-L-arginine -> CO2 + 2 Ammonium + N2-Succinyl-L-ornithine in the cytosol. Succinylarginine dihydrolase (EC 3.5.3.23), encoded by WP_060584000.1 or WP_060585053.1.
- 2-Oxoglutarate + N2-Succinyl-L-ornithine -> L-Glutamate + N2-Succinyl-L-glutamate 5-semialdehyde in the cytosol. Succinylornithine transaminase (EC 2.6.1.81), encoded by WP_060584000.1.
- H2O + NAD+ + N2-Succinyl-L-glutamate 5-semialdehyde -> 2 H+ + NADH + N2-Succinyl-L-glutamate in the cytosol. Succinylglutamic semialdehyde dehydrogenase (EC 1.2.1.71), encoded by WP_060584004.1.
- H2O + N2-Succinyl-L-glutamate -> L-Glutamate + Succinate in the cytosol. Succinylglutamate desuccinylase (EC 3.5.1.96), encoded by WP_060585376.1.
- H+ + Ornithine -> CO2 + Putrescine in the cytosol. Ornithine Decarboxylase (EC 4.1.1.17), encoded by WP_060584831.1.
- 2-Oxoglutarate + Putrescine -> 4-Aminobutanal + L-Glutamate in the cytosol. Putrescine Transaminase (EC 2.6.1.82), no gene assigned.
- 4-Aminobutanal + H2O + NAD+ -> 4-Aminobutanoate + 2 H+ + NADH in the cytosol. Aminobutyraldehyde dehydrogenase (EC 1.2.1.3), encoded by WP_060584282.1.
- H2O + L-Prolinylglycine -> Glycine + L-Proline in the cytosol. Aminopeptidase (pro-gly), encoded by WP_050667701.1 or WP_060584730.1 or WP_060586183.1 or WP_060587212.1.
- L-Arginine + H+ -> Agmatine + CO2 in the periplasm. Arginine decarboxylase (EC 4.1.1.19), encoded by WP_060586439.1.
- 2 ATP + L-Glutamine + H2O + Bicarbonate -> 2 ADP + Carbamoyl phosphate + L-Glutamate + 2 H+ + Phosphate in the cytosol. Carbamoyl-phosphate synthase (glutamine-hydrolysing) (EC 6.3.5.5), encoded by WP_050667056.1 or WP_060584893.1 or (WP_050667056.1 and WP_060584893.1).
- Glutathionylspermidine + H2O -> Reduced glutathione + Spermidine in the cytosol. Glutathionylspermidine amidase (EC 3.5.1.-, 3.5.1.78), encoded by WP_060587724.1.
- ATP + Reduced glutathione + Spermidine -> ADP + Glutathionylspermidine + H+ + Phosphate in the cytosol. Glutathionylspermidine synthetase (EC 6.3.1.8, 6.3.1.9), encoded by WP_060587724.1.

Genes: WP_060584434.1, WP_060584466.1, WP_060584282.1, WP_060583356.1, WP_060586743.1, WP_060583354.1, WP_060587018.1, WP_060584000.1, WP_060583355.1, WP_050667701.1, WP_060584730.1, WP_060586183.1, WP_060587212.1, WP_060586439.1, WP_060583359.1, WP_050666335.1, WP_060587640.1, WP_060584001.1, WP_050667056.1, WP_060584893.1, WP_060588318.1, WP_050668057.1, WP_050666668.1, WP_060587724.1, WP_021231476.1, WP_060583358.1, WP_060588309.1, WP_060584831.1, WP_060587691.1, WP_060584084.1, WP_060585053.1, WP_060585376.1, WP_060584004.1, WP_060584468.1